L-tryptophan biosynthesis in Caldimonas caldifontis

Class: Amino-acid biosynthesis. Proteins placed by automatic annotation (unreviewed entries).

Sub-pathway: L-tryptophan from chorismate
Step 1 of 5: anthranilate synthase (EC 4.1.3.27). Genes: trpE (C1704_15775, A0A2S5SQR7)
  chorismate + L-glutamine = anthranilate + pyruvate + L-glutamate + H(+) [RHEA:21732]
Step 2 of 5: anthranilate phosphoribosyltransferase (EC 2.4.2.18). Genes: trpD (C1704_15765, A0A2S5SQS6)
  N-(5-phospho-beta-D-ribosyl)anthranilate + diphosphate = 5-phospho-alpha-D-ribose 1-diphosphate + anthranilate [RHEA:11768]
Step 3 of 5: phosphoribosylanthranilate isomerase (EC 5.3.1.24). Genes: trpF (C1704_02510, A0A2S5SYD2)
  N-(5-phospho-beta-D-ribosyl)anthranilate = 1-(2-carboxyphenylamino)-1-deoxy-D-ribulose 5-phosphate [RHEA:21540]
Step 4 of 5: indole-3-glycerol-phosphate synthase (EC 4.1.1.48). Genes: trpC (C1704_15760, A0A2S5SQU8)
  1-(2-carboxyphenylamino)-1-deoxy-D-ribulose 5-phosphate + H(+) = (1S,2R)-1-C-(indol-3-yl)glycerol 3-phosphate + CO2 + H2O [RHEA:23476]
Step 5 of 5: tryptophan synthase (EC 4.2.1.20). Genes: trpB (C1704_02505, A0A2S5SYB0), trpA (C1704_02500, A0A2S5SYH4)
  (1S,2R)-1-C-(indol-3-yl)glycerol 3-phosphate + L-serine = D-glyceraldehyde 3-phosphate + L-tryptophan + H2O [RHEA:10532]
